Pathogenic Escherichia coli infection - Neomonachus schauinslandi (Hawaiian monk seal)
KEGG pathway nsu05130
Organism: Neomonachus schauinslandi (Hawaiian monk seal) (Eukaryotes > Animals > Mammals > Carnivora)
Genes are placed on KEGG's reference pathway by orthology. The organism may not use every step.
Class: Human Diseases > Infectious disease: bacterial

Enteropathogenic E. coli (EPEC) and enterohemorrhagic E. coli (EHEC) are closely related pathogenic strains of Escherichia coli. The hallmark of EPEC/EHEC infections is induction of attaching and effacing (A/E) lesions that damage intestinal epithelial cells. The capacity to form A/E lesions is encoded mainly by the locus of enterocyte effacement (LEE) pathogenicity island. Tir, Map, EspF, EspG are known LEE-encoded effector proteins secreted via the type III secretion system, which is also LEE-encoded, into the host cell. EPEC and EHEC Tir's link the extracellular bacterium to the cell cytoskeleton. Map and EspF are involved in mitochondrion membrane permeabilization. EspG interacts with tubulins and stimulates microtubule destabilization. LEE-encoded adhesin or intimin (Eae) is exported via the general secretory pathway to the periplasm, where it is inserted into the outer membrane. In addition to Tir, two potential host cell-carried intimin receptors, beta1 integrin (ITGB1) and nucleolin (NCL), have so far been identified. The distinguishing feature of EHEC is the elaboration of Shiga-like toxin (Stx). Stx cleaves ribosomal RNA, thereby disrupting protein synthesis and killing the intoxicated epithelial or endothelial cells.

[Interactions and regulation (reference wiring, genes placed by orthology)]
* RAC1/110572663 [RAC1] activates the complex of WASF1/WASF2/WASF3 + ABI1 + NCKAP1L/NCKAP1 + CYFIP1/CYFIP2 + BRK1.
* CYTH3 group (CYTH3, CYTH1, CYTH2, CYTH4, 110591992 [CYTH]) activates ARF6.
* ARF6 activates ARF1/110570375 [ARF1_2]/110578297 [ARF1_2].
* ARF1/110570375 [ARF1_2]/110578297 [ARF1_2] activates the complex of WASF1/WASF2/WASF3 + ABI1 + NCKAP1L/NCKAP1 + CYFIP1/CYFIP2 + BRK1.
* ARHGEF1 activates RHOA/110571294 [RHOA] and CDC42/110577050 [CDC42]/123325993 [CDC42].
* CDC42/110577050 [CDC42]/123325993 [CDC42] indirectly activates ACTB/ACTG1.
* RHOA/110571294 [RHOA] indirectly activates ACTB/ACTG1.
* WASF1/WASF2/WASF3 activates ACTR2 group (ACTR2, ACTR3B, ACTR3, ARPC5, ARPC5L, ARPC4, ARPC3, ARPC1B, ARPC1A, ARPC2, 110572573 [ARPC3], 110577769 [ARPC3], 110577998 [ARPC3], 110580098 [ARPC3], 110583027 [ARPC3], 110584951 [ARPC3], 110585751 [ARPC3], 110590018 [ARPC3], 110571914 [ARPC2]).
* ACTR2 group activates ACTB/ACTG1.
* MYO1A group (MYO1A, MYO1E, MYO1B, MYO1H, MYO1G, MYO1C, MYO1D, MYO1F, MYO5B, MYO5A, MYO5C, MYO6, MYO10, MYH14, MYH9, MYH10, MYH11) binds ACTB/ACTG1.
* RAC1/110572663 [RAC1] activates WASF2.
* WASF2 activates ACTR2 group.
* F2 activates LPAR1 group (LPAR1, LPAR2, LPAR4, LPAR5, F2R).
* LPAR1 group activates GNA12/GNA13.
* GNA12/GNA13 activates ARHGEF1/ARHGEF11/ARHGEF12.
* ARHGEF1/ARHGEF11/ARHGEF12 activates RHOA/110571294 [RHOA].
* RHOA/110571294 [RHOA] activates ROCK1/ROCK2.
* 1-Acyl-sn-glycerol 3-phosphate activates LPAR1 group.
* NHERF1 activates EZR.
* EZR indirectly activates RHOA/110571294 [RHOA].
* TUBA8 group (TUBA8, TUBAL3, TUBA1C, 110574076 [TUBA], 110577330 [TUBA], 110578348 [TUBA], 110578349 [TUBA], 110579927 [TUBA], 110593537 [TUBA], 110593538 [TUBA], 110593609 [TUBA]) inhibits ARHGEF2.
* ARHGEF2 activates RHOA/110571294 [RHOA].
* CDC42/110577050 [CDC42]/123325993 [CDC42] activates WASL.
* WASL activates ACTR2 group.
* TUBB1 group (TUBB1, TUBB6, TUBB4B, TUBB, TUBB2A, TUBB4A, 110586834 [TUBB], 110593715 [TUBB]) inhibits ARHGEF2.
* IL1B activates IL1R1.
* IL1R1 activates the complex of MYD88 + TIRAP.
* PTPN6/PTPN11/110575329 [PTPN11] inhibits TRAF6.
* TRAF6 activates the complex of TAB1/TAB2/TAB3 + MAP3K7.
* The complex of TAB1/TAB2/TAB3 + MAP3K7 activates the complex of IKBKB + CHUK + IKBKG by phosphorylation.
* The complex of TAB1/TAB2/TAB3 + MAP3K7 indirectly activates MAPK1/MAPK3, MAPK9/MAPK8/MAPK10 and MAPK13 group (MAPK13, MAPK14, MAPK12, MAPK11).
* The complex of IKBKB + CHUK + IKBKG phosphorylates NFKBIA/NFKBIB.
* NFKBIA/NFKBIB dissociates from the complex of RELA + NFKB1.
* The complex of RELA + NFKB1 induces expression of TNF, IL1B, IL6 and CXCL8.
* MAPK9/MAPK8/MAPK10 activates FOS/JUN by phosphorylation.
* FOS/JUN induces expression of TNF, IL1B, IL6 and CXCL8.
* MAPK1/MAPK3 activates FOS/JUN by phosphorylation.
* MAPK13 group activates FOS/JUN by phosphorylation.
* NCK1/NCK2/110585770 [NCK1] activates WIPF3/WIPF1/WIPF2.
* WIPF3/WIPF1/WIPF2 activates WASL.
* Lipopolysaccharide activates TLR4.
* TLR4 activates the complex of MYD88 + TIRAP.
* TLR5 activates MYD88.
* MYD88 activates IRAK1/IRAK4.
* IRAK1/IRAK4 activates TRAF6.
* RPS3 activates RELA.
* TNF activates TNFRSF1A.
* TNFRSF1A activates TRADD and the complex of FADD + TRADD.
* TRADD activates TRAF2.
* TRAF2 activates RIPK1.
* RIPK1 activates the complex of TAB1/TAB2/TAB3 + MAP3K7.
* The complex of FADD + TRADD activates CASP8.
* CASP8 activates CASP3 and CASP7.
* GAPDH group (GAPDH, 110569916 [GAPDH], 110571646 [GAPDH], 110575364 [GAPDH], 110576815 [GAPDH], 110590663 [GAPDH], 123323281 [GAPDH]) activates TRAF2.
* FASLG activates FAS.
* FAS activates FADD.
* FADD activates CASP8.
* TMBIM6/110587623 [TMBIM6] inhibits BAK1 and BAX.
* BAX indirectly activates 110575385 [CYC] group (110575385 [CYC], 110579961 [CYC], 110592054 [CYC], 110594255 [CYC]).
* 110575385 [CYC] group activates CASP9.
* CASP9 activates CASP3 and CASP7.
* BAK1 indirectly activates 110575385 [CYC] group.
* 110582966 [ABCF2] indirectly inhibits CASP9.
* NLRP3 activates 110589905 [PYCARD].
* Lipopolysaccharide activates 110586195 [CASP4].

[Genes]
* 110569916: glyceraldehyde-3-phosphate dehydrogenase isoform X1 [K00134; EC 1.2.1.12]
* 110571646: glyceraldehyde-3-phosphate dehydrogenase-like [K00134; EC 1.2.1.12]
* 110575364: glyceraldehyde-3-phosphate dehydrogenase-like [K00134; EC 1.2.1.12]
* 110576815: glyceraldehyde-3-phosphate dehydrogenase-like [K00134; EC 1.2.1.12]
* GAPDH (110581083): glyceraldehyde-3-phosphate dehydrogenase [K00134; EC 1.2.1.12]
* 110590663: glyceraldehyde-3-phosphate dehydrogenase-like [K00134; EC 1.2.1.12]
* 123323281: glyceraldehyde-3-phosphate dehydrogenase-like isoform X1 [K00134; EC 1.2.1.12]
* F2 (110575764): prothrombin [K01313; EC 3.4.21.5]
* BAX (110572854): apoptosis regulator BAX isoform X3 [K02159]
* CASP3 (110584089): caspase-3 isoform X1 [K02187; EC 3.4.22.56]
* FADD (110576065): FAS-associated death domain protein [K02373]
* NFKB1 (110572155): nuclear factor NF-kappa-B p105 subunit isoform X1 [K02580]
* NFKBIB (110590277): NF-kappa-B inhibitor beta isoform X2 [K02581]
* RIPK1 (110586632): receptor-interacting serine/threonine-protein kinase 1 [K02861; EC 2.7.11.1]
* RPS3 (110593476): small subunit ribosomal protein S3e [K02985]
* TNF (110586713): tumor necrosis factor [K03156]
* TNFRSF1A (110580878): tumor necrosis factor receptor superfamily member 1A [K03158]
* TRADD (110592808): tumor necrosis factor receptor type 1-associated DEATH domain protein isoform X1 [K03171]
* TRAF2 (110581233): TNF receptor-associated factor 2 isoform X1 [K03173; EC 2.3.2.27]
* TRAF6 (110576276): TNF receptor-associated factor 6 [K03175; EC 2.3.2.27]
* F2R (110589522): proteinase-activated receptor 1 [K03914]
* LPAR4 (110579030): lysophosphatidic acid receptor 4 [K04275]
* LPAR1 (110581471): lysophosphatidic acid receptor 1 [K04289]
* LPAR2 (110574387): lysophosphatidic acid receptor 2 [K04291]
* GNA12 (110571937): guanine nucleotide-binding protein subunit alpha-12 [K04346]
* MAPK1 (110578336): mitogen-activated protein kinase 1 isoform X1 [K04371; EC 2.7.11.24]
* MAPK3 (110589825): mitogen-activated protein kinase 3 [K04371; EC 2.7.11.24]
* FOS (110571456): proto-oncogene c-Fos [K04379]
* IL1R1 (110572074): LOW QUALITY PROTEIN: interleukin-1 receptor type 1 [K04386]
* FASLG (110574012): tumor necrosis factor ligand superfamily member 6 isoform X1 [K04389]
* FAS (110585971): tumor necrosis factor receptor superfamily member 6 [K04390]
* RAC1 (110571993): ras-related C3 botulinum toxin substrate 1 isoform X1 [K04392]
* 110572663: LOW QUALITY PROTEIN: ras-related C3 botulinum toxin substrate 1-like [K04392]
* CDC42 (110575167): cell division control protein 42 homolog isoform X1 [K04393]
* 110577050: cell division control protein 42 homolog [K04393]
* 123325993: cell division control protein 42 homolog [K04393]
* 110586195: caspase 4 [K04394; EC 3.4.22.57, 3.4.22.64]
* CASP7 (110589219): caspase-7 isoform X1 [K04397; EC 3.4.22.60]
* CASP8 (110592166): caspase-8 [K04398; EC 3.4.22.61]
* CASP9 (110574689): caspase-9 isoform X2 [K04399; EC 3.4.22.62]
* TAB1 (110577941): TGF-beta-activated kinase 1 and MAP3K7-binding protein 1 [K04403]
* TAB2 (110583336): TGF-beta-activated kinase 1 and MAP3K7-binding protein 2 [K04404]
* PAK1 (110593463): serine/threonine-protein kinase PAK 1 [K04409; EC 2.7.11.1]
* PAK2 (110582355): serine/threonine-protein kinase PAK 2 [K04410; EC 2.7.11.1]
* MAP3K7 (110583654): mitogen-activated protein kinase kinase kinase 7 isoform X2 [K04427; EC 2.7.11.25]
* MAPK9 (110580283): LOW QUALITY PROTEIN: mitogen-activated protein kinase 9 [K04440; EC 2.7.11.24]
* MAPK8 (110589690): mitogen-activated protein kinase 8 isoform X1 [K04440; EC 2.7.11.24]
* MAPK10 (110591392): mitogen-activated protein kinase 10 isoform X1 [K04440; EC 2.7.11.24]
* MAPK13 (110575614): mitogen-activated protein kinase 13 isoform X1 [K04441; EC 2.7.11.24]
* MAPK14 (110575674): mitogen-activated protein kinase 14 isoform X1 [K04441; EC 2.7.11.24]
* MAPK12 (110578302): mitogen-activated protein kinase 12 isoform X1 [K04441; EC 2.7.11.24]
* MAPK11 (110578303): mitogen-activated protein kinase 11 isoform X1 [K04441; EC 2.7.11.24]
* JUN (110575086): transcription factor AP-1 isoform X1 [K04448]
* CHUK (110589216): inhibitor of nuclear factor kappa-B kinase subunit alpha [K04467; EC 2.7.11.10]
* 110571294: LOW QUALITY PROTEIN: transforming protein RhoA-like [K04513]
* RHOA (110577553): transforming protein RhoA [K04513]
* ROCK1 (110576837): rho-associated protein kinase 1 [K04514; EC 2.7.11.39]
* IL1B (110587160): interleukin-1 beta [K04519]
* GNA13 (110570477): guanine nucleotide-binding protein subunit alpha-13 isoform X1 [K04639]
* TNFSF10 (110591656): tumor necrosis factor ligand superfamily member 10 isoform X2 [K04721]
* MYD88 (110569660): myeloid differentiation primary response protein MyD88 isoform X2 [K04729]
* IRAK1 (110574588): interleukin-1 receptor-associated kinase 1 isoform X1 [K04730; EC 2.7.11.1]
* IRAK4 (110593539): interleukin-1 receptor-associated kinase 4 [K04733; EC 2.7.11.1]
* NFKBIA (110585142): NF-kappa-B inhibitor alpha isoform X2 [K04734]
* RELA (110575986): transcription factor p65 [K04735]
* TIRAP (110586242): toll/interleukin-1 receptor domain-containing adapter protein [K05403]
* IL6 (110580018): interleukin-6 isoform X1 [K05405]
* IL18 (110586386): interleukin-18 isoform X1 [K05482]
* BAIAP2 (110572564): brain-specific angiogenesis inhibitor 1-associated protein 2 isoform X1 [K05627]
* ACTB (110572001): actin, cytoplasmic 1 [K05692]
* ACTG1 (110572558): actin, cytoplasmic 2 [K05692]
* PTPN6 (110580855): tyrosine-protein phosphatase non-receptor type 6 [K05697; EC 3.1.3.48]
* TJP1 (110572361): tight junction protein ZO-1 isoform X2 [K05701]
* FYN (110583670): tyrosine-protein kinase Fyn isoform X1 [K05703; EC 2.7.10.2]
* SRC (110579592): proto-oncogene tyrosine-protein kinase Src [K05704; EC 2.7.10.2]
* ITGB1 (110576795): integrin beta-1 isoform X2 [K05719]
* PAK3 (110577274): serine/threonine-protein kinase PAK 3 [K05733; EC 2.7.11.1]
* WASF2 (110575196): wiskott-Aldrich syndrome protein family member 2 [K05748]
* CYFIP1 (110572351): cytoplasmic FMR1 interacting protein [K05749]
* CYFIP2 (110585344): cytoplasmic FMR1 interacting protein [K05749]
* NCKAP1L (110577465): NCK-associated protein 1 [K05750]
* NCKAP1 (110592336): NCK-associated protein 1 [K05750]
* BRK1 (110585007): chromosome 3 open reading frame 10 [K05752]
* WASF1 (110583066): wiskott-Aldrich syndrome protein family member 1 isoform X1 [K05753]
* ARPC5 (110573958): actin-related protein 2/3 complex subunit 5 isoform X1 [K05754]
* ARPC5L (110581890): actin-related protein 2/3 complex subunit 5-like protein isoform X2 [K05754]
* ARPC4 (110585105): actin-related protein 2/3 complex subunit 4 [K05755]
* 110572573: actin-related protein 2/3 complex subunit 3-like [K05756]
* 110577769: actin-related protein 2/3 complex subunit 3 [K05756]
* 110577998: actin-related protein 2/3 complex subunit 3-like [K05756]
* 110580098: actin-related protein 2/3 complex subunit 3-like [K05756]
* 110583027: actin-related protein 2/3 complex subunit 3-like [K05756]
* 110584951: actin-related protein 2/3 complex subunit 3-like [K05756]
* 110585751: actin-related protein 2/3 complex subunit 3-like [K05756]
* ARPC3 (110588290): actin-related protein 2/3 complex subunit 3 isoform X2 [K05756]
* 110590018: actin-related protein 2/3 complex subunit 3-like [K05756]
* ARPC1B (110571859): actin-related protein 2/3 complex subunit 1B [K05757]
* ARPC1A (110571984): actin-related protein 2/3 complex subunit 1A isoform X2 [K05757]
* 110571914: LOW QUALITY PROTEIN: actin-related protein 2/3 complex subunit 2-like [K05758]
* ARPC2 (110591823): actin-related protein 2/3 complex subunit 2 [K05758]
* WASF3 (110570262): wiskott-Aldrich syndrome protein family member 3 [K06083]
* CLDN14 (110569998): claudin-14 [K06087]
* CLDN8 (110570051): claudin-8 [K06087]
* CLDN2 (110570186): claudin-2 [K06087]
* CLDN18 (110570724): claudin-18 isoform X2 [K06087]
* CLDN19 (110574952): claudin-19 isoform X1 [K06087]
* CLDN12 (110580046): claudin-12 [K06087]
* CLDN17 (110581021): claudin-17 [K06087]
* CLDN5 (110581119): LOW QUALITY PROTEIN: claudin-5 [K06087]
* CLDN1 (110582447): claudin-1 [K06087]
* CLDN15 (110582476): claudin-15 [K06087]
* CLDN16 (110582619): claudin-16 [K06087]
* CLDN20 (110583408): claudin-20 [K06087]
* CLDN23 (110584197): claudin-23 [K06087]
* 110584232: claudin-22-like [K06087]
* 110584242: putative claudin-24 [K06087]
* CLDN7 (110584541): claudin-7 isoform X1 [K06087]
* CLDN10 (110585817): claudin-10 isoform X1 [K06087]
* CLDN25 (110586347): putative claudin-25 [K06087]
* CLDN9 (110588001): claudin-9 [K06087]
* CLDN6 (110588019): claudin-6 [K06087]
* CLDN4 (110589878): claudin-4 [K06087]
* CLDN3 (110589887): claudin-3 [K06087]
* CLDN11 (110591745): claudin-11 [K06087]
* CLDN34 (110594305): claudin-34 [K06087]
* OCLN (110589769): occludin [K06088]
* CTTN (110576394): src substrate cortactin isoform X1 [K06106]
* HCLS1 (110582428): hematopoietic lineage cell-specific protein [K06106]
* 110582966: ATP-binding cassette, subfamily F, member 2 [K06185]
* ABL1 (110581439): tyrosine-protein kinase ABL1 isoform X2 [K06619; EC 2.7.10.2]
* IKBKB (110573165): inhibitor of nuclear factor kappa-B kinase subunit beta [K07209; EC 2.7.11.10]
* IKBKG (110574194): NF-kappa-B essential modulator [K07210]
* 110575329: tyrosine-protein phosphatase non-receptor type 11-like [K07293; EC 3.1.3.48]
* PTPN11 (110588209): tyrosine-protein phosphatase non-receptor type 11 isoform X1 [K07293; EC 3.1.3.48]
* NCK1 (110570727): NCK adaptor protein 1 [K07365]
* 110585770: NCK adaptor protein 1 [K07365]
* 110574076: tubulin alpha-8 chain [K07374]
* 110577330: tubulin alpha-1C chain-like [K07374]
* 110578348: tubulin alpha-3 chain [K07374]
* 110578349: tubulin alpha-3 chain [K07374]
* 110579927: tubulin alpha-1C chain-like [K07374]
* TUBA8 (110580824): tubulin alpha-8 chain isoform X1 [K07374]
* TUBAL3 (110586468): tubulin alpha chain-like 3 [K07374]
* TUBA1C (110593525): tubulin alpha-1C chain [K07374]
* 110593537: LOW QUALITY PROTEIN: tubulin alpha-1B chain-like [K07374]
* 110593538: tubulin alpha-1A chain [K07374]
* 110593609: tubulin alpha-1A chain [K07374]
* TUBB1 (110569836): tubulin beta-1 chain [K07375]
* TUBB6 (110574342): tubulin beta-6 chain isoform X1 [K07375]
* TUBB4B (110581241): tubulin beta-4B chain isoform X1 [K07375]
* TUBB (110586671): tubulin beta chain isoform X1 [K07375]
* TUBB2A (110586794): tubulin beta-2A chain isoform X2 [K07375]
* 110586834: tubulin beta-2B chain isoform X1 [K07375]
* 110593715: tubulin beta-3 chain [K07375]
* TUBB4A (110593870): tubulin beta-4A chain isoform X1 [K07375]
* ARHGEF12 (110586254): rho guanine nucleotide exchange factor 12 isoform X1 [K07532]
* RAB1A (110588687): ras-related protein Rab-1A [K07874]
* 110570375: ADP-ribosylation factor 2 [K07937]
* 110578297: ADP-ribosylation factor 1-like [K07937]
* ARF1 (110579103): ADP-ribosylation factor 1 [K07937]
* ARF6 (110590638): ADP-ribosylation factor 6 [K07941]
* EZR (110583661): ezrin [K08007]
* LPAR5 (110580922): lysophosphatidic acid receptor 5 [K08390]
* 110575385: cytochrome c [K08738]
* 110579961: cytochrome c [K08738]
* 110592054: cytochrome c [K08738]
* 110594255: cytochrome c [K08738]
* CXCL8 (110591342): interleukin-8 [K10030]
* TLR4 (110581529): toll-like receptor 4 [K10160]
* TLR5 (110571356): toll-like receptor 5 [K10168]
* MYH14 (110572946): myosin-14 isoform X2 [K10352]
* MYH9 (110577922): myosin-9 isoform X1 [K10352]
* MYH10 (110584671): myosin-10 isoform X1 [K10352]
* MYH11 (110588035): myosin-11 isoform X2 [K10352]
* MYO1A (110577839): unconventional myosin-Ia [K10356]
* MYO1E (110583819): unconventional myosin-Ie isoform X1 [K10356]
* MYO1B (110592252): unconventional myosin-Ib isoform X2 [K10356]
* MYO1H (110592462): unconventional myosin-Ih [K10356]
* MYO1G (110592609): unconventional myosin-Ig isoform X1 [K10356]
* MYO1C (110592916): unconventional myosin-Ic isoform X2 [K10356]
* MYO1D (110593212): unconventional myosin-Id [K10356]
* MYO1F (110593681): unconventional myosin-If [K10356]
* MYO5B (110576882): unconventional myosin-Vb [K10357]
* MYO5A (110583765): unconventional myosin-Va [K10357]
* MYO5C (110583766): unconventional myosin-Vc [K10357]
* MYO6 (110583669): LOW QUALITY PROTEIN: unconventional myosin-VI [K10358]
* NUCLEOLIN (110580678): nucleolin isoform X1 [K11294]
* ARHGEF1 (110582277): rho guanine nucleotide exchange factor 1 isoform X1 [K12330]
* ARHGEF11 (110573537): Rho guanine nucleotide exchange factor 11 [K12331]
* MYO10 (110591567): LOW QUALITY PROTEIN: unconventional myosin-X [K12559]
* ARHGEF2 (110573554): Rho guanine nucleotide exchange factor 2 [K12791]
* TAB3 (110594320): TGF-beta-activated kinase 1 and MAP3K7-binding protein 3 [K12793]
* 110589905: apoptosis-associated speck-like protein containing a CARD [K12799]
* NLRP3 (110580236): NACHT, LRR and PYD domains-containing protein 3 [K12800]
* NHERF1 (110577921): sodium/hydrogen exchange regulatory cofactor NHE-RF1 [K13365]
* SEC24D (110575482): protein transport protein SEC24 [K14007]
* SEC24B (110575541): protein transport protein SEC24 [K14007]
* SEC24C (110589161): protein transport protein SEC24 [K14007]
* SEC24A (110590982): protein transport protein SEC24 [K14007]
* BAK1 (110575593): bcl-2 homologous antagonist/killer [K14021]
* ACTR2 (110588691): actin-related protein 2 isoform X1 [K17260]
* ROCK2 (110587399): rho-associated protein kinase 2 [K17388; EC 2.7.11.39]
* CYTH3 (110571992): cytohesin [K18441]
* CYTH1 (110572574): cytohesin [K18441]
* CYTH2 (110572835): cytohesin [K18441]
* CYTH4 (110578115): cytohesin [K18441]
* 110591992: cytohesin [K18441]
* ACTR3B (110582757): actin-related protein 3B isoform X1 [K18584]
* ACTR3 (110585789): actin-related protein 3 [K18584]
* WIPF3 (110579918): WAS/WASL-interacting protein family member 3 [K19475]
* WIPF1 (110592178): WAS/WASL-interacting protein family member 1 [K19475]
* WIPF2 (110592957): WAS/WASL-interacting protein family member 2 [K19475]
* NCK2 (110572069): NCK adaptor protein 2 [K19862]
* BAIAP2L1 (110571987): BAI1-associated protein 2-like protein 1 [K20127]
* TMED10 (110571640): p24 family protein delta-1 [K20352]
* 110587623: Bax inhibitor 1 [K21889]
* TMBIM6 (110593495): Bax inhibitor 1 [K21889]
* WASL (110588896): LOW QUALITY PROTEIN: neural Wiskott-Aldrich syndrome protein [K23612]
* ABI1 (110577714): abl interactor 1 [K23649]
